Target: Cotl1
Organism: Rattus norvegicus (translated from human by orthology)
Evidence: text mining, prediction, high-throughput screens or automatic expansion of pathway diagrams; not curated as such by hand
Identifier: B0BNA5
Protein name: Coactosin-like protein

Text-mined or predicted regulation:
1. Csnk2a2 acts on Cotl1 [NetworKIN; PMID 17570479]
2. Zfp263 regulates transcription of Cotl1 [ENCODE-proximal, PAZAR, DoRothEA confidence D; PMID 19887448]
3. Transcription factors without a cited paper, each regulates transcription of Cotl1: A0A0A0MY02, A6HIJ2, Ehf, Nfya, Nfyb, Pax5, Runx3, Zc3h8 [ReMap, DoRothEA confidence D]; A0A8I5ZMQ8, E2f4, Foxa1, Gata2, Hnf4a, Mitf, Prdm14, Tal1, Tfap2c [PAZAR, DoRothEA confidence D]; Cebpb [ENCODE-proximal]; Egr1, Fos [JASPAR, PAZAR, DoRothEA confidence C]; Ets1, Spi1 [ARACNe-GTEx, PAZAR, DoRothEA confidence D]; Rara [HOCOMOCO, ReMap, DoRothEA confidence C]